A KEGG organism pathway
Organism: Caproicibacter fermentans (Prokaryotes > Bacteria > Clostridia > Caproicibacter)
The steps and any description are KEGG's general ones. This genome's genes are matched to them by orthology.

## Genes
* htpG (HCR03_04920): molecular chaperone HtpG [K04079]
* HCR03_19060: Hsp20/alpha crystallin family protein [K13993]
* HCR03_19065: Hsp20/alpha crystallin family protein [K13993]

The pathway described above: Protein processing in endoplasmic reticulum - Caproicibacter fermentans
KEGG pathway cfem04141
Class: Genetic Information Processing > Folding, sorting and degradation

The endoplasmic reticulum (ER) is a subcellular organelle where proteins are folded with the help of lumenal chaperones. Newly synthesized peptides enter the ER via the sec61 pore and are glycosylated. Correctly folded proteins are packaged into transport vesicles that shuttle them to the Golgi complex. Misfolded proteins are retained within the ER lumen in complex with molecular chaperones. Proteins that are terminally misfolded bind to BiP and are directed toward degradation through the proteasome in a process called ER-associated degradation (ERAD). Accumulation of misfolded proteins in the ER causes ER stress and activates a signaling pathway called the unfolded protein response (UPR). In certain severe situations, however, the protective mechanisms activated by the UPR are not sufficient to restore normal ER function and cells die by apoptosis.
